Phosphotransferase system (PTS) - Salmonella sp. SSDFZ69
KEGG pathway salz02060
Organism: Salmonella sp. SSDFZ69 (Prokaryotes > Bacteria > Enterobacteria > Salmonella)
Projected from a reference pathway through KEGG orthologs, so not all of it need apply to this organism.
Class: Environmental Information Processing > Membrane transport

Interactions and regulation (reference wiring, genes placed by orthology)
  EOS98_06805 [ptsI] activates EOS98_00300 [ptsH]/EOS98_06810 [ptsH] by phosphorylation.
  EOS98_00300 [ptsH]/EOS98_06810 [ptsH] activates the complex of EOS98_06800 [crr] + EOS98_13535 [ptsG], EOS98_15695 [nagE], the complex of EOS98_12130 [malX] + EOS98_06800 [crr], EOS98_06095 [scrA], EOS98_06800 [crr], the complex of treB + EOS98_06800 [crr], the complex of EOS98_12900 [celB] + EOS98_12905 [celA] + EOS98_12895 [celC], EOS98_00810 [mtlA], the complex of EOS98_10060 [manZ]/EOS98_20680 [manZ] + EOS98_10065 [manY] + EOS98_10070 [manX], the complex of srlE + EOS98_05335 [srlB] + srlA, the complex of EOS98_00280 [gatB]/EOS98_02985 [gatB]/EOS98_11315 [gatB] + EOS98_00285 [gatC]/EOS98_02980 [gatC]/EOS98_11310 [gatC] + EOS98_00275 [gatA]/EOS98_02990 [gatA]/EOS98_11300 [gatA], the complex of EOS98_20330 [ulaA]/EOS98_07310 [ulaA]/EOS98_14765 [ulaA] + EOS98_20320 [ulaC]/EOS98_07300 [ulaC] + EOS98_20325 [ulaB]/EOS98_07305 [ulaB]/EOS98_14760 [ulaB] and the complex of EOS98_00340 [dgaB] + EOS98_00335 [dgaA] + EOS98_00350 [dgaD] + EOS98_00345 [dgaC]/EOS98_20685 [dgaC] by phosphorylation.
  The complex of EOS98_06800 [crr] + EOS98_13535 [ptsG] is linked to D-Glucose 6-phosphate (relation type not given).
  The complex of EOS98_10060 [manZ]/EOS98_20680 [manZ] + EOS98_10065 [manY] + EOS98_10070 [manX] is linked to D-Mannose 6-phosphate (relation type not given).
  EOS98_15695 [nagE] is linked to N-Acetyl-D-glucosamine 6-phosphate (relation type not given).
  The complex of EOS98_12130 [malX] + EOS98_06800 [crr] is linked to Maltose 6'-phosphate/D-Glucose 6-phosphate (relation type not given).
  EOS98_06095 [scrA] is linked to Sucrose 6-phosphate (relation type not given).
  EOS98_06800 [crr] is linked to Arbutin 6-phosphate/Salicin 6-phosphate/6-Phospho-beta-D-glucosyl-(1,4)-D-glucose (relation type not given).
  EOS98_06800 [crr] is linked to N-Acetylmuramic acid 6-phosphate (relation type not given).
  The complex of treB + EOS98_06800 [crr] is linked to alpha,alpha'-Trehalose 6-phosphate (relation type not given).
  The complex of EOS98_00340 [dgaB] + EOS98_00335 [dgaA] + EOS98_00350 [dgaD] + EOS98_00345 [dgaC]/EOS98_20685 [dgaC] is linked to D-Glucosaminate-6-phosphate (relation type not given).
  The complex of EOS98_00280 [gatB]/EOS98_02985 [gatB]/EOS98_11315 [gatB] + EOS98_00285 [gatC]/EOS98_02980 [gatC]/EOS98_11310 [gatC] + EOS98_00275 [gatA]/EOS98_02990 [gatA]/EOS98_11300 [gatA] is linked to Galactitol 1-phosphate (relation type not given).
  The complex of srlE + EOS98_05335 [srlB] + srlA is linked to Sorbitol 6-phosphate (relation type not given).
  EOS98_00810 [mtlA] is linked to D-Mannitol 1-phosphate (relation type not given).
  The complex of EOS98_20330 [ulaA]/EOS98_07310 [ulaA]/EOS98_14765 [ulaA] + EOS98_20320 [ulaC]/EOS98_07300 [ulaC] + EOS98_20325 [ulaB]/EOS98_07305 [ulaB]/EOS98_14760 [ulaB] is linked to L-Ascorbate 6-phosphate (relation type not given).
  The complex of EOS98_12900 [celB] + EOS98_12905 [celA] + EOS98_12895 [celC] is linked to N,N'-Diacetylchitobiose 6'-phosphate/6-Phospho-beta-D-glucosyl-(1,4)-D-glucose (relation type not given).
  EOS98_06805 [ptsI] activates EOS98_07930 [fruB]/EOS98_00300 [ptsH]/EOS98_06810 [ptsH] by phosphorylation.
  EOS98_07930 [fruB]/EOS98_00300 [ptsH]/EOS98_06810 [ptsH] activates EOS98_07940 [fruA]/EOS98_23060 [fruA] by phosphorylation.
  D-Glucose is linked to the complex of EOS98_06800 [crr] + EOS98_13535 [ptsG] (relation type not given).
  D-Mannose is linked to the complex of EOS98_10060 [manZ]/EOS98_20680 [manZ] + EOS98_10065 [manY] + EOS98_10070 [manX] (relation type not given).
  EOS98_07935 [fruK] is linked to beta-D-Fructose 1,6-bisphosphate (relation type not given).
  N-Acetyl-D-glucosamine is linked to EOS98_15695 [nagE] (relation type not given).
  Maltose/D-Glucose is linked to the complex of EOS98_12130 [malX] + EOS98_06800 [crr] (relation type not given).
  ptsP activates EOS98_02665 [ptsO] by phosphorylation.
  EOS98_02665 [ptsO] activates ptsN by phosphorylation.
  Sucrose is linked to EOS98_06095 [scrA] (relation type not given).
  Arbutin/Salicin/Cellobiose is linked to EOS98_06800 [crr] (relation type not given).
  Nitrogen is linked to ptsN (relation type not given).
  alpha,alpha-Trehalose is linked to the complex of treB + EOS98_06800 [crr] (relation type not given).
  N-Acetylmuramate is linked to EOS98_06800 [crr] (relation type not given).
  D-Sorbitol is linked to the complex of srlE + EOS98_05335 [srlB] + srlA (relation type not given).
  Galactitol is linked to the complex of EOS98_00280 [gatB]/EOS98_02985 [gatB]/EOS98_11315 [gatB] + EOS98_00285 [gatC]/EOS98_02980 [gatC]/EOS98_11310 [gatC] + EOS98_00275 [gatA]/EOS98_02990 [gatA]/EOS98_11300 [gatA] (relation type not given).
  2-Amino-2-deoxy-D-gluconate is linked to the complex of EOS98_00340 [dgaB] + EOS98_00335 [dgaA] + EOS98_00350 [dgaD] + EOS98_00345 [dgaC]/EOS98_20685 [dgaC] (relation type not given).
  Mannitol is linked to EOS98_00810 [mtlA] (relation type not given).
  Ascorbate is linked to the complex of EOS98_20330 [ulaA]/EOS98_07310 [ulaA]/EOS98_14765 [ulaA] + EOS98_20320 [ulaC]/EOS98_07300 [ulaC] + EOS98_20325 [ulaB]/EOS98_07305 [ulaB]/EOS98_14760 [ulaB] (relation type not given).
  Cellobiose/Chitobiose is linked to the complex of EOS98_12900 [celB] + EOS98_12905 [celA] + EOS98_12895 [celC] (relation type not given).

Genes
  EOS98_06805: phosphoenolpyruvate--protein phosphotransferase [K08483; EC 2.7.3.9]
  EOS98_00300: HPr family phosphocarrier protein [K02784]
  EOS98_06810: phosphocarrier protein Hpr [K02784]
  EOS98_06800: PTS glucose transporter subunit IIA [K02777; EC 2.7.1.-]
  EOS98_13535: PTS glucose transporter subunit IIBC [K02779; EC 2.7.1.199]
  EOS98_15695: PTS N-acetyl glucosamine transporter subunit IIABC [K02804; EC 2.7.1.193]
  EOS98_12130: PTS maltose transporter subunit IICB [K02791; EC 2.7.1.199, 2.7.1.208]
  EOS98_06095: PTS sugar transporter subunit IIC [K02810; EC 2.7.1.211]
  treB (EOS98_19965): PTS trehalose transporter subunit IIBC [K02819; EC 2.7.1.201]
  EOS98_00810: PTS mannitol transporter subunit IICBA [K02800; EC 2.7.1.197]
  EOS98_12895: PTS N,N'-diacetylchitobiose transporter subunit IIA [K02759; EC 2.7.1.196, 2.7.1.205]
  EOS98_12905: PTS sugar transporter subunit IIB [K02760; EC 2.7.1.196, 2.7.1.205]
  EOS98_12900: PTS N,N'-diacetylchitobiose transporter subunit IIC [K02761]
  EOS98_10070: PTS mannose transporter subunit IIAB [K02794; EC 2.7.1.191]
  EOS98_10065: PTS mannose/fructose/sorbose transporter subunit IIC [K02795]
  EOS98_10060: PTS mannose transporter subunit IID [K02796]
  EOS98_20680: PTS system mannose/fructose/sorbose family transporter subunit IID [K02796]
  EOS98_00335: PTS sugar transporter subunit IIA [K17464; EC 2.7.1.203]
  EOS98_00340: PTS system mannose/fructose/N-acetylgalactosamine-transporter subunit IIB [K17465; EC 2.7.1.203]
  EOS98_00345: PTS sugar transporter subunit IIC [K17466]
  EOS98_20685: PTS sugar transporter subunit IIC [K17466]
  EOS98_00350: PTS system mannose/fructose/sorbose family transporter subunit IID [K17467]
  EOS98_05335: PTS glucitol/sorbitol transporter subunit IIA [K02781; EC 2.7.1.198]
  srlE (EOS98_05340): PTS glucitol/sorbitol transporter subunit IIB [K02782; EC 2.7.1.198]
  srlA (EOS98_05345): PTS glucitol/sorbitol transporter subunit IIC [K02783]
  EOS98_00275: PTS sugar transporter subunit IIA [K02773; EC 2.7.1.200]
  EOS98_02990: PTS galactitol transporter subunit IIA [K02773; EC 2.7.1.200]
  EOS98_11300: PTS sugar transporter subunit IIA [K02773; EC 2.7.1.200]
  EOS98_00280: PTS sugar transporter subunit IIB [K02774; EC 2.7.1.200]
  EOS98_02985: PTS galactitol transporter subunit IIB [K02774; EC 2.7.1.200]
  EOS98_11315: PTS sugar transporter subunit IIB [K02774; EC 2.7.1.200]
  EOS98_00285: PTS galactitol transporter subunit IIC [K02775]
  EOS98_02980: PTS galactitol transporter subunit IIC [K02775]
  EOS98_11310: permease [K02775]
  EOS98_20320: PTS ascorbate transporter subunit IIA [K02821; EC 2.7.1.194]
  EOS98_07300: PTS sugar transporter subunit IIA [K02821; EC 2.7.1.194]
  EOS98_20325: PTS ascorbate transporter subunit IIB [K02822; EC 2.7.1.194]
  EOS98_07305: PTS sugar transporter subunit IIB [K02822; EC 2.7.1.194]
  EOS98_14760: PTS sugar transporter subunit IIB [K02822; EC 2.7.1.194]
  EOS98_20330: PTS ascorbate transporter subunit IIC [K03475]
  EOS98_07310: PTS ascorbate transporter subunit IIC [K03475]
  EOS98_14765: PTS sugar transporter subunit IIC [K03475]
  EOS98_07930: HPr family phosphocarrier protein [K11183; EC 2.7.1.202]
  EOS98_07940: PTS fructose transporter subunit IIBC [K02770; EC 2.7.1.202]
  EOS98_23060: PTS fructose transporter subunit IIBC [K02770; EC 2.7.1.202]
  EOS98_07935: 1-phosphofructokinase [K00882; EC 2.7.1.56]
  ptsP (EOS98_04410): phosphoenolpyruvate--protein phosphotransferase [K08484; EC 2.7.3.9]
  EOS98_02665: PTS phosphocarrier protein NPr [K08485]
  ptsN (EOS98_02675): PTS IIA-like nitrogen regulatory protein PtsN [K02806; EC 2.7.1.-]
